# Protein homeostasis > ubiquitin-proteasome system > ubiquitin-fold protein conjugation > ubiquitin conjugation (ubiquitylation) > ubiquitin-activating E1 protein (UBA)

Organism: Magnolia biondii
Source: MapMan bin assignment (PLAZA 5.0)

Genes assigned to this bin (1):
- MBI03_g10783_MAGBIO

Identifier: 19.2.2.1.2
Parent bin: Protein homeostasis > ubiquitin-proteasome system > ubiquitin-fold protein conjugation > ubiquitin conjugation (ubiquitylation)
